Gut microbiome atlas model msp_0737: Pyruvate metabolism
Organism: unclassified Clostridiales Family XIII. Incertae Sedis (metagenomic species pangenome msp_0737)
9 reactions.
The model file names no subsystems; reactions are grouped by the subsystem or pathway that their identifiers have in BiGG, VMH, KEGG or MetaCyc, so a group may be only a fragment of its pathway.

reaction | equation | compartment | EC | gene rule | PMID
rxn00151: ATP:pyruvate,orthophosphate phosphotransferase | PPi + AMP + Phosphoenolpyruvate => ATP + Phosphate + Pyruvate + H+ | cytosol | 2.7.9.1 | - | -
rxn00157: Acetyl-CoA:formate C-acetyltransferase | CoA + Pyruvate => Acetyl-CoA + Formate | cytosol | 2.3.1.54 | - | -
rxn00159: (S)-Malate:NADP+ oxidoreductase(oxaloacetate-decarboxylating) | NAD + L-Malate <=> NADH + CO2 + Pyruvate | cytosol | 1.1.1.38, 1.1.1.39, 1.1.1.40, 4.1.1.3 | - | -
rxn00161: (S)-Malate:NADP+ oxidoreductase(oxaloacetate-decarboxylating) | NADP + L-Malate <=> NADPH + CO2 + Pyruvate | cytosol | 1.1.1.38, 1.1.1.39, 1.1.1.40, 4.1.1.3 | - | -
rxn00162: Oxaloacetate carboxy-lyase | Oxaloacetate + H+ => CO2 + Pyruvate | cytosol | 4.1.1.3 | - | -
rxn00176: Acetyl adenylate:CoA ligase (AMP-forming) | CoA + Acetyl adenylate => AMP + Acetyl-CoA | cytosol | 6.2.1.1 | - | -
rxn00226: Acetate:CoA ligase (AMP-forming) | PPi + Acetyl adenylate => ATP + Acetate + H+ | cytosol | 6.2.1.1 | - | -
rxn01274: S-(2-Hydroxyacyl)glutathione hydrolase | H2O + (R)-S-Lactoylglutathione => GSH + H+ + D-Lactate | cytosol | 3.1.2.6 | - | -
rxn01667: NTP:pyruvate O2-phosphotransferase | Phosphoenolpyruvate + NDP => Pyruvate + NTP | cytosol | 2.7.1.40 | - | -